MapMan bin: Nucleotide metabolism > purines > extracellular ATP > apyrase (APY)
Species: Zea mays
Database: MapMan bin assignment (MapMan store resource 537)
Identifier: 6.1.6.2
Parent bin: Nucleotide metabolism > purines > extracellular ATP

Genes assigned to this bin (3):
- LOC100273224 (uncharacterized LOC100273224)
- LOC100273583 (Putative nucleoside phosphatase GDA1/CD39 family protein)
- LOC100281594 (uncharacterized LOC100281594)
